A KEGG organism pathway
Organism: Campylobacter ornithocola (Prokaryotes > Bacteria > Campylobacterota > Campylobacter)
Derived from the reference map by orthology, which does not show that the pathway is active here.

## Reaction sequence 1
(1) L-Aspartate => 4-Phospho-L-aspartate. ATP + L-Aspartate <=> ADP + 4-Phospho-L-aspartate (R00480, EC 2.7.2.4). Catalysed by aspartate kinase: lysC (CORN_0754).
(2) 4-Phospho-L-aspartate => L-Aspartate 4-semialdehyde. L-Aspartate 4-semialdehyde + Orthophosphate + NADP+ <=> 4-Phospho-L-aspartate + NADPH + H+ (R02291, EC 1.2.1.11). Catalysed by aspartate-semialdehyde dehydrogenase: asd (CORN_0549).
(3) L-Aspartate 4-semialdehyde <=> L-Homoserine. L-Homoserine + NAD+ <=> L-Aspartate 4-semialdehyde + NADH + H+ (R01773, EC 1.1.1.3). Catalysed by homoserine dehydrogenase: hom (CORN_1493). Alternatively: L-Homoserine + NADP+ <=> L-Aspartate 4-semialdehyde + NADPH + H+ (R01775, EC 1.1.1.3). Catalysed by homoserine dehydrogenase: hom.
(4) L-Homoserine => O-Phospho-L-homoserine. ATP + L-Homoserine <=> ADP + O-Phospho-L-homoserine (R01771, EC 2.7.1.39). Catalysed by homoserine kinase: thrB (CORN_0222).
(5) O-Phospho-L-homoserine => L-Threonine. O-Phospho-L-homoserine + H2O <=> L-Threonine + Orthophosphate (R01466, EC 4.2.3.1). Catalysed by threonine synthase: thrC (CORN_0963).

## Reaction sequence 2
(1) 3-Phospho-D-glycerate <=> 3-Phosphonooxypyruvate. 3-Phospho-D-glycerate + NAD+ <=> 3-Phosphonooxypyruvate + NADH + H+ (R01513, EC 1.1.1.95). Catalysed by D-3-phosphoglycerate dehydrogenase / 2-oxoglutarate reductase: serA (CORN_1260).
(2) 3-Phosphonooxypyruvate <=> O-Phospho-L-serine. O-Phospho-L-serine + 2-Oxoglutarate <=> 3-Phosphonooxypyruvate + L-Glutamate (R04173, EC 2.6.1.52). Catalysed by phosphoserine aminotransferase: serC (CORN_1426).
(3) O-Phospho-L-serine => L-Serine. O-Phospho-L-serine + H2O <=> L-Serine + Orthophosphate (R00582, EC 3.1.3.3). Catalysed by phosphoserine phosphatase: serB (CORN_1445).

## Further reactions
* Glycine <=> L-Serine. 5,10-Methylenetetrahydrofolate + Glycine + H2O <=> Tetrahydrofolate + L-Serine (R00945, EC 2.1.2.1). Catalysed by glycine hydroxymethyltransferase: glyA (CORN_0506).
* L-Serine => Pyruvate. L-Serine <=> Pyruvate + Ammonia (R00220, EC 4.3.1.17, 4.3.1.19). Catalysed by L-serine dehydratase: sdaA (CORN_0089); threonine dehydratase: ilvA (CORN_1029).
* L-Allothreonine => L-2-Amino-3-oxobutanoic acid. L-Allothreonine + NADP+ <=> L-2-Amino-3-oxobutanoic acid + NADPH + H+ (R10851, EC 1.1.1.381). Catalysed by 3-hydroxy acid dehydrogenase / malonic semialdehyde reductase: CORN_1035.
* L-Threonine => 2-Oxobutanoate. L-Threonine <=> 2-Oxobutanoate + Ammonia (R00996, EC 4.3.1.19). Catalysed by threonine dehydratase: ilvA.
* L-Serine => Phosphatidylserine. CDP-diacylglycerol + L-Serine <=> CMP + Phosphatidylserine (R01800, EC 2.7.8.8). Catalysed by CDP-diacylglycerol---serine O-phosphatidyltransferase: pssA (CORN_1333).
* L-Serine => L-Tryptophan. L-Serine + Indoleglycerol phosphate <=> L-Tryptophan + D-Glyceraldehyde 3-phosphate + H2O (R02722, EC 4.2.1.20). Catalysed by tryptophan synthase beta chain: trpB (CORN_1422).
* 2-Phospho-D-glycerate <=> 3-Phospho-D-glycerate (R01518, EC 5.4.2.12). Catalysed by 2,3-bisphosphoglycerate-independent phosphoglycerate mutase: pgm (CORN_0276).

This pathway is Glycine, serine and threonine metabolism - Campylobacter ornithocola.
KEGG pathway coj00260
Class: Metabolism > Amino acid metabolism

## Modules complete in this genome
* Serine biosynthesis, glycerate-3P => serine (M00020)
* Threonine biosynthesis, aspartate => homoserine => threonine (M00018)
